C5-Branched dibasic acid metabolism - Corynebacterium sphenisci
KEGG pathway csph00660
Organism: Corynebacterium sphenisci (Prokaryotes > Bacteria > Actinomycetota > Corynebacterium)
Projected from a reference pathway through KEGG orthologs, so not all of it need apply to this organism.
Class: Metabolism > Carbohydrate metabolism

[Reactions]
- (R)-2-Methylmalate <=> 2-Methylmaleate. (R)-2-Methylmalate <=> 2-Methylmaleate + H2O (R03896, EC 4.2.1.35). Catalysed by 3-isopropylmalate/(R)-2-methylmalate dehydratase small subunit: CSPHI_04765.
- 2-Methylmaleate <=> D-erythro-3-Methylmalate. 2-Methylmaleate + H2O <=> D-erythro-3-Methylmalate (R03898, EC 4.2.1.35). Catalysed by 3-isopropylmalate/(R)-2-methylmalate dehydratase small subunit: CSPHI_04765.
- D-erythro-3-Methylmalate <=> 2-Oxobutanoate. 2-Oxobutanoate + CO2 + NADH + H+ <=> D-erythro-3-Methylmalate + NAD+ (R00994, EC 1.1.1.85). Catalysed by 3-isopropylmalate dehydrogenase: CSPHI_04640.
- Pyruvate => (S)-2-Acetolactate. (S)-2-Acetolactate + CO2 <=> 2 Pyruvate (R00226, EC 2.2.1.6). Catalysed by acetolactate synthase I/II/III large subunit: CSPHI_04595, CSPHI_08105; acetolactate synthase I/III small subunit: CSPHI_04600.
